Limonene and pinene degradation in Vagococcus vulneris
Subsystem of 1977869.3 (emmamglass/ProbioticsAndWomensHealth), a genome-scale metabolic model of Vagococcus vulneris. It holds 3 reactions and 4 genes.
The model file names no subsystems; reactions are grouped by the subsystem or pathway that their identifiers have in BiGG, VMH, KEGG or MetaCyc, so a group may be only a fragment of its pathway.
The model names genes by KEGG entries, such as vpi:BW732_09025. These are probably homologs, not this organism's own genes.

1. Perillyl-alcohol:NAD+ oxidoreductase, EC 1.1.1.144
   Perillyl alcohol + NAD <-> Perillaldehyde + NADH + H+  (cytosol)
   Genes: ag:AAC25032

2. Aldehyde:NAD+ oxidoreductase, EC 1.2.1.3
   Perillaldehyde + H2O + NAD <-> Perillic acid + NADH + 2 H+  (cytosol)
   Genes: vpi:BW732_09025 or vpi:BW732_11065

3. 4-isopropenyl-7-methyloxepan-2-one lactonohydrolase, EC 3.1.1.83
   (4S,7R)-4-Isopropenyl-7-methyl-2-oxo-oxepanone + H2O -> (3S)-6-Hydroxy-3-isopropenyl-heptanoate + H+  (cytosol)
   Genes: lmoi:VV02_16325

Genes: vpi:BW732_09025, vpi:BW732_11065, ag:AAC25032, lmoi:VV02_16325